Transport, Outer Membrane Porin in Halomonas lutea DSM 23508
Subsystem of EMBL GEMs Halomonas lutea DSM 23508, a genome-scale metabolic model of Halomonas lutea DSM 23508. It holds 161 reactions and 5 genes.
The model file names no subsystems; reactions are grouped by the subsystem or pathway that their identifiers have in BiGG, VMH, KEGG or MetaCyc, so a group may be only a fragment of its pathway.

reaction | equation | compartment | EC | gene rule | PMID
3 hydroxyphenylacetic acid transport via diffusion extracellular to periplasm | 3 Hydroxyphenylacetic acid [extracellular space] ⇌ 3 Hydroxyphenylacetic acid [periplasm] | several | - | WP_019017173.1 or WP_019017199.1 | -
3-hydroxypropionate transport via diffusion (extracellular to periplasm) | 3-Hydroxypropanoate [extracellular space] ⇌ 3-Hydroxypropanoate [periplasm] | several | - | WP_019017199.1 | -
LalaDgluMdap (tripeptide) transport via diffusion (extracellular to periplasm) | L-alanine-D-glutamate-meso-2,6-diaminoheptanedioate [extracellular space] ⇌ L-alanine-D-glutamate-meso-2,6-diaminoheptanedioate [periplasm] | several | - | WP_019017199.1 | -
4-hydroxyphenylacetaldehyde transport via diffusion (extracellular to periplasm) | 4-Hydroxyphenylacetaldehyde [extracellular space] ⇌ 4-Hydroxyphenylacetaldehyde [periplasm] | several | - | WP_019017199.1 | -
LalaDgluMdapDala (pentapeptide) transport via diffusion (extracellular to periplasm) | L-alanine-D-glutamate-meso-2,6-diaminoheptanedioate-D-alanine [extracellular space] ⇌ L-alanine-D-glutamate-meso-2,6-diaminoheptanedioate-D-alanine [periplasm] | several | - | WP_019017199.1 | -
4-aminobutyrate transport via diffusion (extracellular to periplasm) | 4-Aminobutanoate [extracellular space] ⇌ 4-Aminobutanoate [periplasm] | several | - | WP_019017199.1 | -
Acetoacetate transport via diffusion (extracellular to periplasm) | Acetoacetate [extracellular space] ⇌ Acetoacetate [periplasm] | several | - | WP_019017199.1 | -
Acetaldehyde transport via diffusion (extracellular to periplasm) | Acetaldehyde [extracellular space] ⇌ Acetaldehyde [periplasm] | several | - | WP_019017199.1 | -
O-Acetyl-L-serine transport via diffusion (extracellular to periplasm) | O-Acetyl-L-serine [extracellular space] ⇌ O-Acetyl-L-serine [periplasm] | several | - | WP_019017199.1 | -
Acetate transport via diffusion (extracellular to periplasm) | Acetate [extracellular space] ⇌ Acetate [periplasm] | several | - | WP_019017199.1 or WP_019019269.1 | -
Adenine transport via diffusion (extracellular to periplasm) | Adenine [extracellular space] ⇌ Adenine [periplasm] | several | - | WP_019017199.1 | -
Agmatine transport via diffusion (extracellular to periplasm) | Agmatine [extracellular space] ⇌ Agmatine [periplasm] | several | - | WP_019017199.1 | -
D-alanyl-D-alanine (DalaDala) transport via diffusion (extracellular to periplasm) | D-Alanyl-D-alanine [extracellular space] ⇌ D-Alanyl-D-alanine [periplasm] | several | - | WP_019017199.1 | -
L-alanine transport via diffusion (extracellular to periplasm) | L-Alanine [extracellular space] ⇌ L-Alanine [periplasm] | several | - | WP_019017199.1 | -
Allantoin transport via diffusion (extracellular to periplasm) | Allantoin [extracellular space] ⇌ Allantoin [periplasm] | several | - | WP_019017199.1 | -
GlcNAc-anhMurNAc transport via diffusion (extracellular to periplasm) | N-Acetyl-D-glucosamine(anhydrous)N-Acetylmuramic acid [extracellular space] ⇌ N-Acetyl-D-glucosamine(anhydrous)N-Acetylmuramic acid [periplasm] | several | - | WP_019017199.1 | -
L-arabinose transport via diffusion (extracellular to periplasm) | L-Arabinose [extracellular space] ⇌ L-Arabinose [periplasm] | several | - | WP_019017199.1 | -
L-arginine transport via diffusion (extracellular to periplasm) | L-Arginine [extracellular space] ⇌ L-Arginine [periplasm] | several | - | WP_019017199.1 | -
L-asparagine transport via diffusion (extracellular to periplasm) | L-Asparagine [extracellular space] ⇌ L-Asparagine [periplasm] | several | - | WP_019017199.1 | -
Arsenite transport via diffusion (extracellular to periplasm) | Arsenite [extracellular space] ⇌ Arsenite [periplasm] | several | - | WP_019017199.1 | -
L-aspartate transport via diffusion (extracellular to periplasm) | L-Aspartate [extracellular space] ⇌ L-Aspartate [periplasm] | several | - | WP_019017199.1 | -
Butyrate transport via diffusion (extracellular to periplasm) | Butyrate (n-C4:0) [extracellular space] ⇌ Butyrate (n-C4:0) [periplasm] | several | - | WP_019017199.1 or WP_019019269.1 | -
Calcium (Ca+2) transport via diffusion (extracellular to periplasm) | Calcium [extracellular space] ⇌ Calcium [periplasm] | several | 3.6.3.8 | WP_019017199.1 or WP_019019269.1 | -
Cadmium (Cd+2) transport via diffusion (extracellular to periplasm) | Cadmium [extracellular space] ⇌ Cadmium [periplasm] | several | - | WP_019017199.1 or WP_019019269.1 | -
L-Cysteinylglycine transport via diffusion (extracellular to periplasm) | Cys-Gly [extracellular space] ⇌ Cys-Gly [periplasm] | several | - | WP_019017199.1 | -
Choline transport via diffusion (extracellular to periplasm) | Choline [extracellular space] ⇌ Choline [periplasm] | several | - | WP_019017199.1 | -
Chitobiose transport via diffusion (extracellular to periplasm) | N,N'-diacetylchitobiose [extracellular space] ⇌ N,N'-diacetylchitobiose [periplasm] | several | - | WP_019017199.1 | -
Cellobiose transport transport via diffusion extracellular to periplasm | Cellobiose [extracellular space] ⇌ Cellobiose [periplasm] | several | - | WP_019017173.1 or WP_019017199.1 | -
Cellobiose transport via permease | Cellobiose [periplasm] → Cellobiose [cytosol] | several | - | - | -
Chloride (Cl-1) transport via diffusion (extracellular to periplasm) | Chloride [extracellular space] ⇌ Chloride [periplasm] | several | - | WP_019017199.1 or WP_019019269.1 | -
Chloramphenicol transport via diffusion (extracellular to periplasm) | Chloramphenicol [extracellular space] ⇌ Chloramphenicol [periplasm] | several | - | WP_019017199.1 | -
CO2 transport via diffusion (extracellular to periplasm) | CO2 [extracellular space] ⇌ CO2 [periplasm] | several | - | WP_019017199.1 or WP_019019269.1 | -
Cobalt (Co+2) transport via diffusion (extracellular to periplasm) | Co2+ [extracellular space] ⇌ Co2+ [periplasm] | several | - | WP_019017199.1 or WP_019019269.1 | -
Copper (Cu+2) transport via diffusion (extracellular to periplasm) | Cu2+ [extracellular space] ⇌ Cu2+ [periplasm] | several | - | WP_019017199.1 or WP_019019269.1 | -
Copper (Cu+1) transport via diffusion (extracellular to periplasm) | Cu+ [extracellular space] ⇌ Cu+ [periplasm] | several | - | WP_019017199.1 or WP_019019269.1 | -
Cyanate transport via diffusion (extracellular to periplasm) | Cyanate [extracellular space] ⇌ Cyanate [periplasm] | several | - | WP_019017199.1 | -
L-cysteine transport via diffusion (extracellular to periplasm) | L-Cysteine [extracellular space] ⇌ L-Cysteine [periplasm] | several | - | WP_019017199.1 | -
Cytidine transport via diffusion (extracellular to periplasm) | Cytidine [extracellular space] ⇌ Cytidine [periplasm] | several | - | WP_019017199.1 | -
D-Alanine transport via diffusion (extracellular to periplasm) | D-Alanine [extracellular space] ⇌ D-Alanine [periplasm] | several | - | WP_019017199.1 | -
D-arabinose transport via diffusion (extracellular to periplasm) | D Arabinose [extracellular space] ⇌ D Arabinose [periplasm] | several | - | WP_019017173.1 or WP_019017199.1 | -
Decanoate transport via diffusion (extracellular to periplasm) | Decanoate (n-C10:0) [extracellular space] ⇌ Decanoate (n-C10:0) [periplasm] | several | - | WP_019017199.1 | -
Dihydroxyacetone transport via diffusion (extracellular to periplasm) | Dihydroxyacetone [extracellular space] ⇌ Dihydroxyacetone [periplasm] | several | - | WP_019017199.1 | -
D-lactate transport via diffusion (extracellular to periplasm) | D-Lactate [extracellular space] ⇌ D-Lactate [periplasm] | several | - | WP_019017199.1 | -
Dimethyl sulfoxide transport via diffusion (extracellular to periplasm) | Dimethyl sulfoxide [extracellular space] ⇌ Dimethyl sulfoxide [periplasm] | several | - | WP_019017199.1 | -
Dimethyl sulfide transport via diffusion (extracellular to periplasm) | Dimethyl sulfide [extracellular space] ⇌ Dimethyl sulfide [periplasm] | several | - | WP_019017199.1 | -
Doxorubicin transport via diffusion (extracellular to periplasm) | Doxorubicin [extracellular space] ⇌ Doxorubicin [periplasm] | several | - | WP_019017199.1 | -
Ethanol transport via diffusion (extracellular to periplasm) | Ethanol [extracellular space] ⇌ Ethanol [periplasm] | several | - | WP_019017199.1 or WP_019019269.1 | -
Formaldehyde transport via diffusion (extracellular to periplasm) | Formaldehyde [extracellular space] ⇌ Formaldehyde [periplasm] | several | - | WP_019017199.1 | -
Iron (II) transport via diffusion (extracellular to periplasm) | Fe2+ [extracellular space] ⇌ Fe2+ [periplasm] | several | - | WP_019017199.1 or WP_019019269.1 | -
Iron (III) transport via diffusion (extracellular to periplasm) | Fe3+ [extracellular space] ⇌ Fe3+ [periplasm] | several | - | WP_019017199.1 or WP_019019269.1 | -
Formamide transport via diffusion extracellular to periplasm | Formamide [extracellular space] ⇌ Formamide [periplasm] | several | - | WP_019017199.1 | -
Formate transport via diffusion (extracellular to periplasm) | Formate [extracellular space] ⇌ Formate [periplasm] | several | - | WP_019017199.1 or WP_019019269.1 | -
D-fructose transport via diffusion (extracellular to periplasm) | D-Fructose [extracellular space] ⇌ D-Fructose [periplasm] | several | - | WP_019017199.1 | -
D-fructuronate transport via diffusion (extracellular) | D-Fructuronate [extracellular space] ⇌ D-Fructuronate [periplasm] | several | - | WP_019017199.1 | -
Fumarate transport via diffusion (extracellular to periplasm) | Fumarate [extracellular space] ⇌ Fumarate [periplasm] | several | - | WP_019017199.1 | -
Fusidic acid transport via diffusion (extracellular to periplasm) | Fusidic acid [extracellular space] ⇌ Fusidic acid [periplasm] | several | - | WP_019017199.1 | -
Glycero-3-phosphocholine transport via diffusion (extracellular to periplasm) | Sn-Glycero-3-phosphocholine [extracellular space] ⇌ Sn-Glycero-3-phosphocholine [periplasm] | several | - | WP_019017199.1 | -
Glycero-3-phosphoethanolamine transport via diffusion (extracellular to periplasm) | Sn-Glycero-3-phosphoethanolamine [extracellular space] ⇌ Sn-Glycero-3-phosphoethanolamine [periplasm] | several | - | WP_019017199.1 | -
Glycerophoglycerol transport via diffusion (extracellular to periplasm) | Glycerophosphoglycerol [extracellular space] ⇌ Glycerophosphoglycerol [periplasm] | several | - | WP_019017199.1 | -
Glycero-3-phospho-1-inositol transport via diffusion (extracellular to periplasm) | Sn-Glycero-3-phospho-1-inositol [extracellular space] ⇌ Sn-Glycero-3-phospho-1-inositol [periplasm] | several | - | WP_019017199.1 | -
Glycerophosphserine transport via diffusion (extracellular to periplasm) | Glycerophosphoserine [extracellular space] ⇌ Glycerophosphoserine [periplasm] | several | - | WP_019017199.1 | -
Beta D-galactose transport via diffusion (extracellular to periplasm) | Beta D-Galactose [extracellular space] ⇌ Beta D-Galactose [periplasm] | several | - | WP_019017199.1 | -
L-galactonate transport via diffusion (extracellular to periplasm) | L-Galactonate [extracellular space] ⇌ L-Galactonate [periplasm] | several | - | WP_019017199.1 | -
D-galactonate transport via diffusion (extracellular to periplasm) | D-Galactonate [extracellular space] ⇌ D-Galactonate [periplasm] | several | - | WP_019017199.1 | -
D-galactarte transport via diffusion (extracellular to periplasm) | D-Galactarate [extracellular space] ⇌ D-Galactarate [periplasm] | several | - | WP_019017199.1 | -
D-galactose transport via diffusion (extracellular to periplasm) | D-Galactose [extracellular space] ⇌ D-Galactose [periplasm] | several | - | WP_019017199.1 | -
D-galacturonate transport via diffusion (extracellular to periplasm) | D-Galacturonate [extracellular space] ⇌ D-Galacturonate [periplasm] | several | - | WP_019017199.1 or WP_019019269.1 | -
D-gluconate transport via diffusion (extracellular to periplasm) | D-Gluconate [extracellular space] ⇌ D-Gluconate [periplasm] | several | - | WP_019017199.1 | -
D-glucarate transport via diffusion (extracellular to periplasm) | D-Glucarate [extracellular space] ⇌ D-Glucarate [periplasm] | several | - | WP_019017199.1 | -
Glucose transport via diffusion (extracellular to periplasm) | D-Glucose [extracellular space] ⇌ D-Glucose [periplasm] | several | - | WP_019017199.1 | -
D-glucuronat transport via diffusion (extracellular to periplasm) | D-Glucuronate [extracellular space] ⇌ D-Glucuronate [periplasm] | several | - | WP_019017199.1 or WP_019019269.1 | -
L-glutamine transport via diffusion (extracellular to periplasm) | L-Glutamine [extracellular space] ⇌ L-Glutamine [periplasm] | several | - | WP_019017199.1 | -
L-glutamate transport via diffusion (extracellular to periplasm) | L-Glutamate [extracellular space] ⇌ L-Glutamate [periplasm] | several | - | WP_019017199.1 | -
Glycine betaine transport via diffusion (extracellular to periplasm) | Glycine betaine [extracellular space] ⇌ Glycine betaine [periplasm] | several | - | WP_019017199.1 | -
Glycerol-2-phosphate transport via diffusion (extracellular to periplasm) | Glycerol 2-phosphate [extracellular space] ⇌ Glycerol 2-phosphate [periplasm] | several | - | WP_019017199.1 | -
Glycerol-3-phosphate transport via diffusion (extracellular to periplasm) | Glycerol 3-phosphate [extracellular space] ⇌ Glycerol 3-phosphate [periplasm] | several | - | WP_019017199.1 | -
Glycolate transport via diffusion (extracellular to periplasm) | Glycolate [extracellular space] ⇌ Glycolate [periplasm] | several | - | WP_019017199.1 | -
Glycerol transport via diffusion (extracellular to periplasm) | Glycerol [extracellular space] ⇌ Glycerol [periplasm] | several | - | WP_019017199.1 or WP_019019269.1 | -
Glycine transport via diffusion (extracellular to periplasm) | Glycine [extracellular space] ⇌ Glycine [periplasm] | several | - | WP_019017199.1 | -
Glutathione transport via diffusion (extracellular to periplasm) | Reduced glutathione [extracellular space] ⇌ Reduced glutathione [periplasm] | several | - | WP_019017199.1 | -
Hydrogen peroxide transport via diffusion (external) | Hydrogen peroxide [extracellular space] ⇌ Hydrogen peroxide [periplasm] | several | - | WP_019017199.1 | -
H2O transport via diffusion (extracellular to periplasm) | H2O [extracellular space] ⇌ H2O [periplasm] | several | - | WP_019017199.1 or WP_019017566.1 or WP_019019269.1 (can also be spontaneous) | -
H2s transport via diffusion (extracellular to periplasm) | Hydrogen sulfide [extracellular space] ⇌ Hydrogen sulfide [periplasm] | several | - | WP_019017199.1 | -
Hydrogen transport via diffusion (extracellular to periplasm) | H2 [extracellular space] ⇌ H2 [periplasm] | several | - | WP_019017199.1 or WP_019019269.1 | -
Mercury (Hg+2) transport via diffusion (extracellular to periplasm) | Hg2+ [extracellular space] ⇌ Hg2+ [periplasm] | several | - | WP_019017199.1 | -
L-histidine transport via diffusion (extracellular to periplasm) | L-Histidine [extracellular space] ⇌ L-Histidine [periplasm] | several | - | WP_019017199.1 | -
L-homoserine transport via diffusion (extracellular to periplasm) | L-Homoserine [extracellular space] ⇌ L-Homoserine [periplasm] | several | - | WP_019017199.1 | -
Proton transport via diffusion (extracellular to periplasm) | H+ [extracellular space] ⇌ H+ [periplasm] | several | - | WP_019017199.1 or WP_019019269.1 | -
Hexanoate transport via diffusion (extracellular to periplasm) | Hexanoate (n-C6:0) [extracellular space] ⇌ Hexanoate (n-C6:0) [periplasm] | several | - | WP_019017199.1 | -
Hypoxanthine transport via diffusion (extracellular to periplasm) | Hypoxanthine [extracellular space] ⇌ Hypoxanthine [periplasm] | several | - | WP_019017199.1 or WP_019019269.1 | -
L-isoleucine transport via diffusion (extracellular to periplasm) | L-Isoleucine [extracellular space] ⇌ L-Isoleucine [periplasm] | several | - | WP_019017199.1 or WP_019019269.1 | -
Indole transport via diffusion (extracellular to periplasm) | Indole [extracellular space] ⇌ Indole [periplasm] | several | - | WP_019017199.1 | -
Inositol transport via diffusion (extracellular to periplasm) | Myo-Inositol [extracellular space] ⇌ Myo-Inositol [periplasm] | several | - | WP_019017199.1 | -
Potassium transport via diffusion (extracellular to periplasm) | Potassium [extracellular space] ⇌ Potassium [periplasm] | several | - | WP_019017199.1 or WP_019019269.1 | -
L-alanyl-L-glutamate transport via diffusion (extracellular to periplasm) | L-alanine-L-glutamate [extracellular space] ⇌ L-alanine-L-glutamate [periplasm] | several | - | WP_019017199.1 | -
Lactose transport via diffusion (extracellular to periplasm) | Lactose [extracellular space] ⇌ Lactose [periplasm] | several | - | WP_019017199.1 | -
L-leucine transport via diffusion (extracellular to periplasm) | L-Leucine [extracellular space] ⇌ L-Leucine [periplasm] | several | - | WP_019017199.1 or WP_019019269.1 | -
L-lactate transport via diffusion (extracellular to periplasm) | L-Lactate [extracellular space] ⇌ L-Lactate [periplasm] | several | - | WP_019017199.1 | -
L-lysine transport via diffusion (extracellular to periplasm) | L-Lysine [extracellular space] ⇌ L-Lysine [periplasm] | several | - | WP_019017199.1 or WP_019019269.1 | -
D-Malate transport via diffusion (extracellular to periplasm) | D-Malate [extracellular space] ⇌ D-Malate [periplasm] | several | - | WP_019017199.1 | -
Malate transport via diffusion (extracellular to periplasm) | L-Malate [extracellular space] ⇌ L-Malate [periplasm] | several | - | WP_019017199.1 | -
Melibiose transport via diffusion (extracellular to periplasm) | Melibiose [extracellular space] ⇌ Melibiose [periplasm] | several | - | WP_019017199.1 | -
Methanol transport via diffusion (extracellular to periplasm) | Methanol [extracellular space] ⇌ Methanol [periplasm] | several | - | WP_019017199.1 or WP_019019269.1 | -
L-methionine transport via diffusion (extracellular to periplasm) | L-Methionine [extracellular space] ⇌ L-Methionine [periplasm] | several | - | WP_019017199.1 | -
Magnesium (Mg+2) transport via diffusion (extracellular to periplasm) | Magnesium [extracellular space] ⇌ Magnesium [periplasm] | several | - | WP_019017199.1 or WP_019019269.1 | -
Minocycline transport via diffusion (extracellular to periplasm) | Minocycline [extracellular space] ⇌ Minocycline [periplasm] | several | - | WP_019017199.1 | -
Manganese (Mn+2) transport via diffusion (extracellular to periplasm) | Mn2+ [extracellular space] ⇌ Mn2+ [periplasm] | several | - | WP_019017199.1 or WP_019019269.1 | -
Molybdate transport via diffusion (extracellular to periplasm) | Molybdate [extracellular space] ⇌ Molybdate [periplasm] | several | - | WP_019017199.1 or WP_019019269.1 | -
Nitrious oxide transport via diffusion (extracellular to periplasm) | Nitrous oxide [extracellular space] ⇌ Nitrous oxide [periplasm] | several | - | WP_019017199.1 | -
Nicotinic acid transport via diffusion (extracellular to periplasm) | Nicotinate [extracellular space] ⇌ Nicotinate [periplasm] | several | - | WP_019017199.1 | -
Sodium transport via diffusion (extracellular to periplasm) | Sodium [extracellular space] ⇌ Sodium [periplasm] | several | - | WP_019017199.1 or WP_019019269.1 | -
Ammonia transport via diffusion (extracellular to periplasm) | Ammonium [extracellular space] ⇌ Ammonium [periplasm] | several | - | WP_019017199.1 or WP_019019269.1 (can also be spontaneous) | -
Nickel transport via diffusion (extracellular to periplasm) | Nickel [extracellular space] ⇌ Nickel [periplasm] | several | - | WP_019017199.1 or WP_019019269.1 | -
NMN transport via diffusion (extracellular to periplasm) | NMN [extracellular space] ⇌ NMN [periplasm] | several | - | WP_019017199.1 | -
Nitrite transport via diffusion (extracellular to periplasm) | Nitrite [extracellular space] ⇌ Nitrite [periplasm] | several | - | WP_019017199.1 or WP_019019269.1 | -
Nitrate transport via diffusion (extracellular to periplasm) | Nitrate [extracellular space] ⇌ Nitrate [periplasm] | several | - | WP_019017199.1 or WP_019019269.1 | -
Nitric oxide transport via diffusion (extracellular to periplasm) | Nitric oxide [extracellular space] ⇌ Nitric oxide [periplasm] | several | - | WP_019017199.1 | -
Oxygen transport via diffusion (extracellular to periplasm) | O2 [extracellular space] ⇌ O2 [periplasm] | several | - | WP_019017199.1 | -
Octanoate transport via diffusion (extracellular to periplasm) | Octanoate (n-C8:0) [extracellular space] ⇌ Octanoate (n-C8:0) [periplasm] | several | - | WP_019017199.1 | -
Ornithine transport via diffusion (extracellular to periplasm) | Ornithine [extracellular space] ⇌ Ornithine [periplasm] | several | - | WP_019017199.1 | -
Phenethylacetaldehyde transport via diffusion (extracellular to periplasm) | Phenylacetaldehyde [extracellular space] ⇌ Phenylacetaldehyde [periplasm] | several | - | WP_019017199.1 | -
L-phenylalanine transport via diffusion (extracellular to periplasm) | L-Phenylalanine [extracellular space] ⇌ L-Phenylalanine [periplasm] | several | - | WP_019017199.1 | -
Phosphate transport via diffusion (extracellular to periplasm) | Phosphate [extracellular space] ⇌ Phosphate [periplasm] | several | - | WP_019017199.1 or WP_019019269.1 | -
Pantothenate transport via diffusion (extracellular to periplasm) | (R)-Pantothenate [extracellular space] ⇌ (R)-Pantothenate [periplasm] | several | - | WP_019017199.1 | -
Propionate transport via diffusion | Propionate (n-C3:0) [extracellular space] ⇌ Propionate (n-C3:0) [periplasm] | several | - | WP_019017199.1 or WP_019019269.1 | -
L-Prolinylglycine transport via diffusion (extracellular to periplasm) | L-Prolinylglycine [extracellular space] ⇌ L-Prolinylglycine [periplasm] | several | - | WP_019017199.1 | -
L-proline transport via diffusion (extracellular to periplasm) | L-Proline [extracellular space] ⇌ L-Proline [periplasm] | several | - | WP_019017199.1 | -
Putrescine transport via diffusion (extracellular to periplasm) | Putrescine [extracellular space] ⇌ Putrescine [periplasm] | several | - | WP_019017199.1 | -
Pyridoxamine transport via diffusion (extracellular) | Pyridoxamine [extracellular space] ⇌ Pyridoxamine [periplasm] | several | - | WP_019017199.1 | -
Pyridoxine transport via diffusion (extracellular) | Pyridoxine [extracellular space] ⇌ Pyridoxine [periplasm] | several | - | WP_019017199.1 | -
Pyruvate transport via diffusion (extracellular to periplasm) | Pyruvate [extracellular space] ⇌ Pyruvate [periplasm] | several | - | WP_019017199.1 or WP_019019269.1 | -
Quinate transport via diffusion (extracellular to periplasm) | Quinate [extracellular space] ⇌ Quinate [periplasm] | several | - | WP_019017199.1 | -
Raffinose transport transport via diffusion extracellular to periplasm | Raffinose [extracellular space] ⇌ Raffinose [periplasm] | several | - | WP_019017173.1 or WP_019017199.1 | -
L-serine transport via diffusion (extracellular to periplasm) | L-Serine [extracellular space] ⇌ L-Serine [periplasm] | several | - | WP_019017199.1 | -
Sulfite transport via diffusion (extracellular to periplasm) | Sulfite [extracellular space] ⇌ Sulfite [periplasm] | several | - | WP_019017199.1 or WP_019019269.1 | -
Sulfate transport via diffusion (extracellular to periplasm) | Sulfate [extracellular space] ⇌ Sulfate [periplasm] | several | - | WP_019017199.1 or WP_019019269.1 | -
Spermidine transport via diffusion (extracellular to periplasm) | Spermidine [extracellular space] ⇌ Spermidine [periplasm] | several | - | WP_019017199.1 | -
Succinate transport via diffusion (extracellular to periplasm) | Succinate [extracellular space] ⇌ Succinate [periplasm] | several | - | WP_019017199.1 | -
Sucrose transport transport via diffusion (extracellular to periplasm) | Sucrose [extracellular space] ⇌ Sucrose [periplasm] | several | - | WP_019016906.1 or WP_019017199.1 | -
Sucrose transport via permease | Sucrose [periplasm] → Sucrose [cytosol] | several | - | - | -
D-tartrate transport via diffusion (extracellular to periplasm) | D-tartrate [extracellular space] ⇌ D-tartrate [periplasm] | several | - | WP_019017199.1 | -
Tartrate transport via diffusion (extracellular to periplasm) | L-tartrate [extracellular space] ⇌ L-tartrate [periplasm] | several | - | WP_019017199.1 | -
Taurine transport via diffusion (extracellular to periplasm) | Taurine [extracellular space] ⇌ Taurine [periplasm] | several | - | WP_019017199.1 or WP_019019269.1 | -
Tetrathionate transport via diffusion extracellular to periplasm | Tetrathionate [extracellular space] ⇌ Tetrathionate [periplasm] | several | - | WP_019017199.1 | -
Thymidine transport via diffusion (extracellular to periplasm) | Thymidine [extracellular space] ⇌ Thymidine [periplasm] | several | - | WP_019017199.1 | -
Thiamine transport via diffusion (extracellular to periplasm) | Thiamin [extracellular space] ⇌ Thiamin [periplasm] | several | - | WP_019017199.1 | -
L-threonine transport via diffusion (extracellular to periplasm) | L-Threonine [extracellular space] ⇌ L-Threonine [periplasm] | several | - | WP_019017199.1 | -
Trimethylamine N-oxide transport via diffusion (extracellular to periplasm) | Trimethylamine N-oxide [extracellular space] ⇌ Trimethylamine N-oxide [periplasm] | several | - | WP_019017199.1 | -
Trimethylamine transport via diffusion (extracellular to periplasm) | Trimethylamine [extracellular space] ⇌ Trimethylamine [periplasm] | several | - | WP_019017199.1 | -
Trehalose transport via diffusion (extracellular to periplasm) | Trehalose [extracellular space] ⇌ Trehalose [periplasm] | several | - | WP_019017199.1 | -
L-tryptophan transport via diffusion (extracellular to periplasm) | L-Tryptophan [extracellular space] ⇌ L-Tryptophan [periplasm] | several | - | WP_019017199.1 | -
Thiosulfate transport via diffusion (extracellular to periplasm) | Thiosulfate [extracellular space] ⇌ Thiosulfate [periplasm] | several | - | WP_019017199.1 or WP_019019269.1 | -
Tetracycline transport via diffusion (extracellular to periplasm) | Tetracycline [extracellular space] ⇌ Tetracycline [periplasm] | several | - | WP_019017199.1 | -
Tyramine transport via diffusion (extracellular to periplasm) | Tyramine [extracellular space] ⇌ Tyramine [periplasm] | several | - | WP_019017199.1 | -
L-tyrosine transport via diffusion (extracellular to periplasm) | L-Tyrosine [extracellular space] ⇌ L-Tyrosine [periplasm] | several | - | WP_019017199.1 | -
Urea transport via diffusion (extracellular to periplasm) | Urea [extracellular space] ⇌ Urea [periplasm] | several | - | WP_019017199.1 | -
L-valine transport via diffusion (extracellular to periplasm) | L-Valine [extracellular space] ⇌ L-Valine [periplasm] | several | - | WP_019017199.1 or WP_019019269.1 | -
Xanthine transport via diffusion (extracellular to periplasm) | Xanthine [extracellular space] ⇌ Xanthine [periplasm] | several | - | WP_019017199.1 | -
Xanthosine transport via diffusion (extracellular to periplasm) | Xanthosine [extracellular space] ⇌ Xanthosine [periplasm] | several | - | WP_019017199.1 | -
D-xylose transport via diffusion (extracellular to periplasm) | D-Xylose [extracellular space] ⇌ D-Xylose [periplasm] | several | - | WP_019017199.1 | -
Zinc (Zn+2) transport via diffusion (extracellular to periplasm) | Zinc [extracellular space] ⇌ Zinc [periplasm] | several | - | WP_019017199.1 or WP_019019269.1 | -